Organism: Fragaria vesca
Source: MapMan bin assignment (PLAZA 5.0)

Biosynthesis (11):
FvH4_1g17941, FvH4_2g17120, FvH4_3g15850, FvH4_3g29980, FvH4_4g00350, FvH4_5g23130, FvH4_5g23160, FvH4_6g17730, FvH4_6g37210, FvH4_7g06310, FvH4_7g34010

Modification and degradation (7):
FvH4_2g39510, FvH4_5g04110, FvH4_6g08680, FvH4_6g09620, FvH4_6g26240, FvH4_6g36270, FvH4_7g16070

MapMan bin: Cell wall organisation > hemicellulose > heteromannan
Identifier: 21.2.3
Parent bin: Cell wall organisation > hemicellulose
Child terms with annotated genes: Cell wall organisation > hemicellulose > heteromannan > biosynthesis (11); Cell wall organisation > hemicellulose > heteromannan > modification and degradation (7)
